FAD biosynthesis in Prosthecobacter debontii

Class: Cofactor biosynthesis. Proteins placed by automatic annotation (unreviewed entries).

Sub-pathway: FAD from FMN
Step 1 of 1: FAD synthase (EC 2.7.7.2); riboflavin kinase (EC 2.7.1.26). Genes: SAMN02745166_03809 (A0A1T4YNM7)
  FMN + ATP + H(+) = FAD + diphosphate [RHEA:17237]
  riboflavin + ATP = FMN + ADP + H(+) [RHEA:14357]
